Organism: Lacticaseibacillus brantae DSM 23927. Proteins placed by automatic annotation (unreviewed entries).

Member: phosphatidylglycerol--prolipoprotein diacylglyceryl transferase (EC 2.5.1.145). Genes: lgt (FC34_GL000061, A0A0R2AYE3)
  L-cysteinyl-[prolipoprotein] + a 1,2-diacyl-sn-glycero-3-phospho-(1'-sn-glycerol) = an S-1,2-diacyl-sn-glyceryl-L-cysteinyl-[prolipoprotein] + sn-glycerol 1-phosphate + H(+) [RHEA:56712]

Pathway: lipoprotein biosynthesis (diacylglyceryl transfer) (protein modification) in Lacticaseibacillus brantae DSM 23927.
